Organism: Methanobacterium lacus AL-21, genome GCF_000191585.1 (Euryarchaeota); 3 of 12 orthologous groups of one pathway present.

- RlmE, 23S rRNA U2552 (ribose-2'-O)-methylase RlmE/FtsJ (COG0293; EC 2.1.1.166): METBO_RS02720 (WP_013644134.1, 204 aa)
- RlhA, 23S rRNA C2501 and tRNA U34 5'-hydroxylation protein RlhA/YrrN/YrrO (COG0826): METBO_RS02640 (WP_013644118.1, 884 aa), METBO_RS10370 (WP_013645667.1, 415 aa)
- YhaM, 23S rRNA maturation 3'-5' exoribonuclease YhaM (COG3481): METBO_RS02660 (WP_013644122.1, 297 aa)
Not found in this genome: RlmF (COG3129), RlmH (COG1576), RlmJ (COG2961), RlmK (COG1092), RlmL (COG0116), RlmM (COG2933), RlmN (COG0820), RluA (COG0564), MrnC (COG1939)

Pathway or system: 23S rRNA modification.
